CDP-diacylglycerol biosynthesis in Lachnellula occidentalis

Class: Phospholipid metabolism. Proteins placed by automatic annotation (unreviewed entries).

Sub-pathway: CDP-diacylglycerol from sn-glycerol 3-phosphate
Step 3 of 3: phosphatidate cytidylyltransferase (EC 2.7.7.41). Genes: LOCC1_G004109 (A0A8H8RXX5)
  a 1,2-diacyl-sn-glycero-3-phosphate + CTP + H(+) = a CDP-1,2-diacyl-sn-glycerol + diphosphate [RHEA:16229]

Not placed at a step:
Other members. Genes: tamm41 (LOCC1_G003374, A0A8H8UJH4)
